Polypeptide chain elongation in Mikania micrantha

Class: Protein biosynthesis. Proteins placed by automatic annotation (unreviewed entries).

Other members. Genes: E3N88_37120 (A0A5N6M5I9), E3N88_26918 (A0A5N6MW80)
